Organism: Vaccinium macrocarpon
Source: MapMan bin assignment (PLAZA 5.0)

Genes assigned to this bin (1):
- vmacro16716

MapMan bin: Protein homeostasis > ubiquitin-proteasome system > ubiquitin-fold protein conjugation > UFM conjugation > UFM-activating E1 protein
Identifier: 19.2.2.6.2
Parent bin: Protein homeostasis > ubiquitin-proteasome system > ubiquitin-fold protein conjugation > UFM conjugation
